MapMan bin: RNA biosynthesis > organelle machinery > RNA polymerase activities > plastid-encoded RNA polymerase (PEP) complex > essential co-factor components > component PAP4/FSD3
Species: Gossypium hirsutum
Database: MapMan bin assignment (PLAZA 5.0)
Identifier: 15.6.1.2.2.4
Parent bin: RNA biosynthesis > organelle machinery > RNA polymerase activities > plastid-encoded RNA polymerase (PEP) complex > essential co-factor components

Genes assigned to this bin (2):
- Gohir.A13G061700
- Gohir.D13G060300
